A KEGG organism pathway
Organism: Caulobacter henricii (Prokaryotes > Bacteria > Alphaproteobacteria > Caulobacter)
Genes are placed on KEGG's reference pathway by orthology. The organism may not use every step.

## Reaction sequence 1
(1) D-Glucose 1-phosphate => dTDP-glucose. dTTP + D-Glucose 1-phosphate <=> Diphosphate + dTDP-glucose (R02328, EC 2.7.7.24). Catalysed by glucose-1-phosphate thymidylyltransferase: AQ619_17335.
(2) dTDP-glucose => dTDP-4-oxo-6-deoxy-D-glucose. dTDP-glucose <=> dTDP-4-oxo-6-deoxy-D-glucose + H2O (R06513, EC 4.2.1.46). Catalysed by dTDP-glucose 4,6-dehydratase: AQ619_17325.
(3) dTDP-4-oxo-6-deoxy-D-glucose <=> dTDP-4-dehydro-beta-L-rhamnose (R06514, EC 5.1.3.13). Catalysed by dTDP-4-dehydrorhamnose 3,5-epimerase: AQ619_17305, AQ619_12230.
(4) dTDP-4-dehydro-beta-L-rhamnose => dTDP-L-rhamnose. dTDP-L-rhamnose + NADP+ <=> dTDP-4-dehydro-beta-L-rhamnose + NADPH + H+ (R02777, EC 1.1.1.133). Catalysed by dTDP-4-dehydrorhamnose reductase: AQ619_17330, AQ619_17380.

## Further reactions
  UDP-N-acetyl-alpha-D-glucosamine => UDP-2-acetamido-2,6-dideoxy-beta-L-arabino-hexos-4-ulose. UDP-N-acetyl-alpha-D-glucosamine <=> UDP-2-acetamido-2,6-dideoxy-beta-L-arabino-hexos-4-ulose + H2O (R09697, EC 4.2.1.115). Catalysed by UDP-N-acetylglucosamine 4,6-dehydratase: AQ619_01090.
  UDP-glucose => UDP-glucuronate. UDP-glucose + H2O + 2 NAD+ <=> UDP-glucuronate + 2 NADH + 2 H+ (R00286, EC 1.1.1.22). Catalysed by UDPglucose 6-dehydrogenase: AQ619_16690.
  UDP-2,4-bis(acetamido)-2,4,6-trideoxy-beta-L-altropyranose => 2,4-Bis(acetamido)-2,4,6-trideoxy-beta-L-altropyranose. UDP-2,4-bis(acetamido)-2,4,6-trideoxy-beta-L-altropyranose + H2O <=> 2,4-Bis(acetamido)-2,4,6-trideoxy-beta-L-altropyranose + UDP (R09834, EC 3.6.1.57). Catalysed by UDP-2,4-diacetamido-2,4,6-trideoxy-beta-L-altropyranose hydrolase: AQ619_13980.
  D-Mannose 1-phosphate <=> GDP-mannose. GTP + D-Mannose 1-phosphate <=> Diphosphate + GDP-mannose (R00885, EC 2.7.7.13). Catalysed by mannose-1-phosphate guanylyltransferase / mannose-6-phosphate isomerase: AQ619_17365.
  D-Glucose 1-phosphate <=> UDP-glucose. UTP + D-Glucose 1-phosphate <=> Diphosphate + UDP-glucose (R00289, EC 2.7.7.9). Catalysed by UTP--glucose-1-phosphate uridylyltransferase: AQ619_17285.
  N-Acetyl-alpha-D-glucosamine 1-phosphate => UDP-N-acetyl-alpha-D-glucosamine. UTP + N-Acetyl-alpha-D-glucosamine 1-phosphate <=> Diphosphate + UDP-N-acetyl-alpha-D-glucosamine (R00416, EC 2.7.7.23). Catalysed by bifunctional UDP-N-acetylglucosamine pyrophosphorylase / glucosamine-1-phosphate N-acetyltransferase: glmU (AQ619_05870).

## Other genes on the map
  AQ619_16685: UDP-glucose 4-epimerase [K01784; EC 5.1.3.2]
  AQ619_16695: protein CapI [K08679; EC 5.1.3.6]

Name of this pathway: O-Antigen nucleotide sugar biosynthesis - Caulobacter henricii
KEGG pathway chq00541
Class: Metabolism > Glycan biosynthesis and metabolism

## Modules complete in this genome
  dTDP-L-Rha biosynthesis, Glc-1P => dTDP-L-Rha (M00793)
